Organism: Desulfobulbus oralis. Proteins placed by automatic annotation (unreviewed entries).

Member: tRNA-guanosine(34) preQ1 transglycosylase (EC 2.4.2.29). Genes: tgt (CAY53_04320, A0A2L1GMA6)
  7-aminomethyl-7-carbaguanine + guanosine(34) in tRNA = 7-aminomethyl-7-carbaguanosine(34) in tRNA + guanine [RHEA:24104]
Member: S-adenosylmethionine:tRNA ribosyltransferase-isomerase (EC 2.4.99.17). Genes: queA (CAY53_08020, A0A2L1GP23)
  7-aminomethyl-7-carbaguanosine(34) in tRNA + S-adenosyl-L-methionine = epoxyqueuosine(34) in tRNA + adenine + L-methionine + 2 H(+) [RHEA:32155]
Member: epoxyqueuosine reductase (EC 1.17.99.6). Genes: queH (CAY53_08135, A0A2L1GP73)
  epoxyqueuosine(34) in tRNA + AH2 = queuosine(34) in tRNA + A + H2O [RHEA:32159]

Pathway: tRNA-queuosine biosynthesis (trna modification) in Desulfobulbus oralis.
